CDP-diacylglycerol biosynthesis in Simonsiella muelleri ATCC 29453

Class: Phospholipid metabolism. Proteins placed by automatic annotation (unreviewed entries).

Sub-pathway: CDP-diacylglycerol from sn-glycerol 3-phosphate
Step 2 of 3: 1-acylglycerol-3-phosphate O-acyltransferase (EC 2.3.1.51). Genes: HMPREF9021_01842 (V9H7R6)
  a 1-acyl-sn-glycero-3-phosphate + an acyl-CoA = a 1,2-diacyl-sn-glycero-3-phosphate + CoA [RHEA:19709]
Step 3 of 3: phosphatidate cytidylyltransferase (EC 2.7.7.41). Genes: HMPREF9021_02145 (V9H5G1)
  a 1,2-diacyl-sn-glycero-3-phosphate + CTP + H(+) = a CDP-1,2-diacyl-sn-glycerol + diphosphate [RHEA:16229]
